Organism: Zea mays Ki3
Source: MaizeGDB_E2P2_Ki3 E2P2 pathway table (computationally predicted pathway/genome database)

Reactions in order:
1. 3-(4-hydroxyphenyl)pyruvate + dioxygen => CO2 + homogentisate (EC 1.13.11.27)
   enzyme: 4-hydroxyphenylpyruvate dioxygenase, encoded by Zm00029ab241330, Zm00029ab319500, Zm00029ab319510
2. all-trans-nonaprenyl diphosphate + homogentisate + H+ => 2-methyl-6-all-trans-nonaprenyl-1,4-benzoquinol + CO2 + diphosphate (EC 2.5.1.117)
   enzyme: homogentisate solanesyltransferase, encoded by Zm00029ab039400, Zm00029ab044220, Zm00029ab096460, Zm00029ab110900, Zm00029ab202660, Zm00029ab211810, Zm00029ab256560, Zm00029ab441200
3. S-adenosyl-L-methionine + 2-methyl-6-all-trans-nonaprenyl-1,4-benzoquinol => plastoquinol-9 + S-adenosyl-L-homocysteine + H+ (EC 2.1.1.295)
   enzyme: 2-methyl-6-phytyl-1,4-hydroquinone methyltransferase, encoded by Zm00029ab032920

Genes (12): Zm00029ab241330, Zm00029ab319500, Zm00029ab319510, Zm00029ab039400, Zm00029ab044220, Zm00029ab096460, Zm00029ab110900, Zm00029ab202660, Zm00029ab211810, Zm00029ab256560, Zm00029ab441200, Zm00029ab032920

This is the pathway plastoquinol-9 biosynthesis I

Identifier: PWY-1581
Synonyms: plastoquinone biosynthesis I; plastoquinone-9 biosynthesis I; plastoquinol biosynthesis I
Pathway class: Plastoquinol Biosynthesis
Evidence in the reference record: computational, experimental
References: PMID 11959123, 20400515

Summary (from the reference record of this pathway):
Plastoquinone, like ubiquinone, is a benzoquinone electron carrier. Plastoquinone is a member of the photosynthetic electron transport chain and is also a cofactor involved in the desaturation of phytoene in the synthesis of carotenoid, a photosynthetic pigment. It is found in higher plants, cyanobacteria and red, brown and green algae. Plastoquinone was isolated originally in in 1946 from alfalfa, but was not identified at the time. It was rediscovered in 1959 and its structure described in the same year (see [PMID 7022156]). The pathway for the biosynthesis of plastoquinone in plants starts with 3-(4-hydroxyphenyl)pyruvate, which is converted to homogentisate. homogentisate is a branching point in the formation of plastoquinones and tocopherols. The committed step in plastoquinone biosynthesis is condensation of homogentisate and all-trans-nonaprenyl diphosphate, which is catalyzed by homogentisate solanyltransferase. A different enzyme (homogentisate phytyltransferase) catalyzes the condensation of homogentisate with phytyl diphosphate, the committed step for biosynthesis of tocopherols (see vitamin E biosynthesis (tocopherols)). There is some indication that the pathway for plastoquinone biosynthesis in cyanobacteria may be different than that of plants. Inactivation of the cyanobacterial MONOMER-13901, which catalyzes the conversion of 3-(4-hydroxyphenyl)pyruvate to homogentisate, while abolishing tocopherol biosynthesis, had no effect on the synthesis of plastoquinone [PMID 12123828]. This finding suggests that plastoquinone may be synthesized in cyanobacteria by a different pathway. However, such an alternative pathway has not been described.
